RNA processing > RNA surveillance > mRNA deadenylation-dependent decay > mRNA deadenylation > CCR4-NOT complex > component NOT3/5
Lonicera japonica, MapMan bin assignment (PLAZA 5.0)

Identifier: 16.4.2.1.2.5
Parent bin: RNA processing > RNA surveillance > mRNA deadenylation-dependent decay > mRNA deadenylation > CCR4-NOT complex

Genes assigned to this bin (1):
- Lj2C357G5
